Organism: Desulfobaculum xiamenense. Proteins placed by automatic annotation (unreviewed entries).

Sub-pathway: L-seryl-tRNA(Sec) from L-serine and tRNA(Sec)
Step 1 of 1: serine--tRNA ligase (EC 6.1.1.11). Genes: serS (GGQ74_002865, A0A846QLX4)
  tRNA(Sec) + L-serine + ATP = L-seryl-tRNA(Sec) + AMP + diphosphate + H(+) [RHEA:42580]
  tRNA(Ser) + L-serine + ATP = L-seryl-tRNA(Ser) + AMP + diphosphate + H(+) [RHEA:12292]

Sub-pathway: selenocysteinyl-tRNA(Sec) from L-seryl-tRNA(Sec) (bacterial route)
Step 1 of 1: L-seryl-tRNA(Sec) selenium transferase (EC 2.9.1.1). Genes: selA (GGQ74_001394, A0A846QRD2)
  L-seryl-tRNA(Sec) + selenophosphate + H(+) = L-selenocysteinyl-tRNA(Sec) + phosphate [RHEA:22728]

Pathway: selenocysteinyl-tRNA(Sec) biosynthesis (aminoacyl-trna biosynthesis) in Desulfobaculum xiamenense.
